A KEGG organism pathway
Organism: Polynucleobacter yangtzensis (Prokaryotes > Bacteria > Betaproteobacteria > Polynucleobacter)
Derived from the reference map by orthology, which does not show that the pathway is active here.

## Genes
  nth (PKF023_04980): endonuclease III [K10773; EC 3.2.2.-, 4.2.99.18]
  ung (PKF023_01430): uracil-DNA glycosylase [K03648; EC 3.2.2.27]
  mutY (PKF023_17700): A/G-specific adenine glycosylase [K03575; EC 3.2.2.31]
  mutM (PKF023_17710): formamidopyrimidine-DNA glycosylase [K10563; EC 3.2.2.23, 4.2.99.18]
  PKF023_08890: hypothetical protein [K01247; EC 3.2.2.21]
  xth-2 (PKF023_07660): exodeoxyribonuclease III [K01142; EC 3.1.11.2]
  xth-1 (PKF023_18610): exodeoxyribonuclease III [K01142; EC 3.1.11.2]
  polA (PKF023_15610): DNA polymerase I [K02335; EC 2.7.7.7]
  recJ (PKF023_05440): single-stranded-DNA-specific exonuclease [K07462; EC 3.1.-.-]
  ligA (PKF023_05590): DNA ligase [K01972; EC 6.5.1.2]

This pathway is Base excision repair - Polynucleobacter yangtzensis.
KEGG pathway pyt03410
Class: Genetic Information Processing > Replication and repair

Base excision repair (BER) is the predominant DNA damage repair pathway for the processing of small base lesions, derived from oxidation and alkylation damages. BER is normally defined as DNA repair initiated by lesion-specific DNA glycosylases and completed by either of the two sub-pathways: short-patch BER where only one nucleotide is replaced and long-patch BER where 2-13 nucleotides are replaced. Each sub-pathway of BER relies on the formation of protein complexes that assemble at the site of the DNA lesion and facilitate repair in a coordinated fashion. This process of complex formation appears to provide an increase in specificity and efficiency to the BER pathway, thereby facilitating the maintenance of genome integrity by preventing the accumulation of highly toxic repair intermediates.
